Protein biosynthesis > mRNA quality control > NGD No-Go Decay > Ribosome-associated Quality Control (RQC) complex
Digitaria exilis, MapMan bin assignment (PLAZA 5.0)

Identifier: 17.3.3.2
Parent bin: Protein biosynthesis > mRNA quality control > NGD No-Go Decay
Child terms with annotated genes: Protein biosynthesis > mRNA quality control > NGD No-Go Decay > Ribosome-associated Quality Control (RQC) complex > E3 ubiquitin ligase component LTN1 (4); Protein biosynthesis > mRNA quality control > NGD No-Go Decay > Ribosome-associated Quality Control (RQC) complex > component RQC2 (2)

Protein biosynthesis > mRNA quality control > NGD No-Go Decay > Ribosome-associated Quality Control (RQC) complex > E3 ubiquitin ligase component LTN1 (4):
- Dexi3A01G0002280
- Dexi3B01G0002330
- Dexi8A01G0002390
- Dexi8B01G0002180

Protein biosynthesis > mRNA quality control > NGD No-Go Decay > Ribosome-associated Quality Control (RQC) complex > component RQC2 (2):
- Dexi3A01G0032520
- Dexi3B01G0034070
